Organism: Vaccinium macrocarpon
Source: MapMan bin assignment (PLAZA 5.0)

Genes assigned to this bin (1):
- vmacro02987

MapMan bin: Coenzyme metabolism > thiamine pyrophosphate biosynthesis > hydroxymethylpyrimidine diphosphate biosynthesis > hydroxymethylpyrimidine phosphate synthase (ThiC)
Identifier: 7.2.1.1
Parent bin: Coenzyme metabolism > thiamine pyrophosphate biosynthesis > hydroxymethylpyrimidine diphosphate biosynthesis
